A KEGG organism pathway
Organism: Synechocystis sp. PCC 6803 (Prokaryotes > Bacteria > Cyanobacteriota > Synechocystis)
Genes are placed on KEGG's reference pathway by orthology. The organism may not use every step.

Reactions
  (5S,6S)-6-Amino-5-hydroxycyclohexa-1,3-diene-1-carboxylate <=> (1R,6S)-6-Amino-5-oxocyclohex-2-ene-1-carboxylate (R09707, EC 5.3.3.17). Catalysed by trans-2,3-dihydro-3-hydroxyanthranilate isomerase: MYO_15810.
  Chorismate => Anthranilate. Chorismate + L-Glutamine <=> Anthranilate + Pyruvate + L-Glutamate (R00986, EC 4.1.3.27). Catalysed by anthranilate synthase component I: trpE (MYO_11110); anthranilate synthase component II: trpG (MYO_123400).

Compounds on the reference map, across all species
Anthranilate; Chorismate; Pyocyanine; Octanoyl-CoA; Anthraniloyl-CoA; 2-Heptyl-3-hydroxy-quinolone; Phenazine-1,6-dicarboxylic acid; 2-Amino-2-deoxyisochorismate; (5S,6S)-6-Amino-5-hydroxycyclohexa-1,3-diene-1-carboxylate; (1R,6S)-6-Amino-5-oxocyclohex-2-ene-1-carboxylate; 2-Heptyl-4(1H)-quinolone; 5,10-Dihydrophenazine-1-carboxylate; 9-(Dimethylallyl)-5,10-dihydrophenazine-1-carboxylate; 5-Methylphenazine-1-carboxylate; (1R,6R)-1,4,5,5a,6,9-Hexahydrophenazine-1,6-dicarboxylate; (1R,10aS)-1,4,10,10a-Tetrahydrophenazine-1,6-dicarboxylate; (5aS)-5,5a-Dihydrophenazine-1,6-dicarboxylate; (1R,10aS)-1,4,10,10a-Tetrahydrophenazine-1-carboxylate; (10aS)-10,10a-Dihydrophenazine-1-carboxylate; (1R)-1,4,5,10-Tetrahydrophenazine-1-carboxylate; Phenazine-1-carboxylate; (2-Aminobenzoyl)acetyl-CoA; (2-Aminobenzoyl)acetate; (1R,5aS,6R)-4a-Hydroxy-1,4,4a,5,5a,6,9,10a-octahydrophenazine-1,6-dicarboxylate; 5,10-Dihydrophenazine-1,6-dicarboxylate; 5,10-Dihydrophenazine; Phenazine; 1-Hydroxyphenazine; S-Anthraniloyl-L-cysteinyl-protein; S-Octanoyl-L-cysteinyl-protein; 1-(2-Aminophenyl)decane-1,3-dione

Name of this pathway: Phenazine biosynthesis - Synechocystis sp. PCC 6803
KEGG pathway syz00405
Class: Metabolism > Biosynthesis of other secondary metabolites

Related pathways
  Phenylalanine, tyrosine and tryptophan biosynthesis
